L3_c (haecon-GEM): Vitamin B12 metabolism
Organism: Haemonchus contortus
3 reactions and 2 genes.

reaction | equation | compartment | EC | gene rule | PMID
MAR08613 | 2 aquacob(III)alamin + NADH → 2 cob(II)alamin + H+ + 2 H2O + NAD+ | cytosol | - | - | -
ATP:cob(I)alamin Co-beta-adenosyltransferase | cob(II)alamin + NADH → cob(I)alamin + H+ + NAD+ | mitochondria | 2.5.1.17 | V3C99_001528 or V3C99_012774 | -
ATP:cob(I)alamin Co-beta-adenosyltransferase | ATP + cob(I)alamin + H+ → cobamide-coenzyme + triphosphate | mitochondria | 2.5.1.17 | V3C99_001528 or V3C99_012774 | -